# Protein export - Clostridium saccharobutylicum
KEGG pathway csb03060
Organism: Clostridium saccharobutylicum (Prokaryotes > Bacteria > Clostridia > Clostridium)
Genes are placed on KEGG's reference pathway by orthology. The organism may not use every step.
Class: Genetic Information Processing > Folding, sorting and degradation

## Genes
- secY (CLSA_c02220): protein translocase subunit SecY [K03076]
- CLSA_c01880: preprotein translocase, SecE subunit [K03073]
- CLSA_c40360: preprotein translocase, SecG subunit [K03075]
- secD (CLSA_c28730): protein translocase subunit SecD [K03072]
- secF (CLSA_c28720): protein translocase subunit SecF [K03074]
- CLSA_c28750: preprotein translocase, YajC subunit [K03210]
- CLSA_c33550: 60 kDa inner membrane insertion protein [K03217]
- yidC (CLSA_c45490): membrane protein insertase YidC [K03217]
- secA (CLSA_c05370): protein translocase subunit SecA [K03070; EC 7.4.2.8]
- ffh (CLSA_c13960): signal recognition particle protein Ffh [K03106; EC 3.6.5.4]
- ftsY (CLSA_c13940): signal recognition particle receptor FtsY [K03110]
- arsA (CLSA_c16730): arsenical pump-driving ATPase ArsA [K01551; EC 7.3.2.7, 7.3.-.-]
- sipP (CLSA_c07120): signal peptidase I P [K03100; EC 3.4.21.89]
- lepB (CLSA_c42700): signal peptidase I [K03100; EC 3.4.21.89]
- CLSA_c42710: signal peptidase I [K03100; EC 3.4.21.89]
- CLSA_c43690: signal peptidase II [K03101; EC 3.4.23.36]
